# Homologous recombination - Mycolicibacillus parakoreensis
KEGG pathway mpak03440
Organism: Mycolicibacillus parakoreensis (Prokaryotes > Bacteria > Actinomycetota > Mycolicibacillus)
The steps and any description are KEGG's general ones. This genome's genes are matched to them by orthology.
Only part of this genome's gene assignments is listed here.
Class: Genetic Information Processing > Replication and repair

Genes
  ruvC (MIU77_10065): crossover junction endodeoxyribonuclease RuvC [K01159; EC 3.1.21.10]
  dnaG (MIU77_06340): DNA primase [K02316; EC 2.7.7.101]
  polA (MIU77_08945): DNA polymerase I [K02335; EC 2.7.7.7]
  dnaE (MIU77_09275): DNA polymerase III subunit alpha [K02337; EC 2.7.7.7]
  dnaN (MIU77_00010): DNA polymerase III subunit beta [K02338; EC 2.7.7.7]
  MIU77_06035: DNA polymerase III subunit delta [K02340; EC 2.7.7.7]
  MIU77_01710: DNA polymerase III subunit delta' [K02341; EC 2.7.7.7]
  MIU77_00640: DEDDh family exonuclease [K02342; EC 2.7.7.7]
  MIU77_01175: exonuclease domain-containing protein [K02342; EC 2.7.7.7]
  MIU77_16730: exonuclease domain-containing protein [K02342; EC 2.7.7.7]
  MIU77_01460: DNA polymerase III subunits gamma/tau [K02343; EC 2.7.7.7]
  MIU77_18635: single-stranded DNA-binding protein [K03111]
  ruvA (MIU77_10060): Holliday junction branch migration protein RuvA [K03550]
  ruvB (MIU77_10055): Holliday junction branch migration DNA helicase RuvB [K03551; EC 5.6.2.4]
  recA (MIU77_11825): recombinase RecA [K03553]
  recX (MIU77_11820): recombination regulator RecX [K03565]
  recD (MIU77_15370): exodeoxyribonuclease V subunit alpha [K03581; EC 3.1.11.5]
  recB (MIU77_15365): exodeoxyribonuclease V subunit beta [K03582; EC 3.1.11.5]
  recC (MIU77_15360): exodeoxyribonuclease V subunit gamma [K03583; EC 3.1.11.5]
  recO (MIU77_06300): DNA repair protein RecO [K03584]
  recF (MIU77_00015): DNA replication/repair protein RecF [K03629]
  recN (MIU77_05180): DNA repair protein RecN [K03631]
  MIU77_02195: RecQ family ATP-dependent DNA helicase [K03654; EC 5.6.2.4]
  recG (MIU77_12650): ATP-dependent DNA helicase RecG [K03655; EC 5.6.2.4]
  pcrA (MIU77_03595): DNA helicase PcrA [K03657; EC 5.6.2.4]
  MIU77_13635: ATP-dependent DNA helicase UvrD2 [K03657; EC 5.6.2.4]
  MIU77_13655: DEAD/DEAH box helicase [K03657; EC 5.6.2.4]
  MIU77_09710: primosomal protein N' [K04066; EC 5.6.2.4]
  recR (MIU77_01500): recombination mediator RecR [K06187]
